# External stimuli response > light > UV-B light > transcriptional regulator (HY5)

Organism: Pisum sativum
Source: MapMan bin assignment (PLAZA 5.0)

Genes assigned to this bin (3):
- Psat5g115640
- Psat3g145920
- Psat5g181280

Identifier: 26.1.3.2
Parent bin: External stimuli response > light > UV-B light
